Organism: Parasphingorhabdus halotolerans. Proteins placed by automatic annotation (unreviewed entries).

Sub-pathway: menaquinol from 1,4-dihydroxy-2-naphthoate
Step 2 of 2: demethylmenaquinone methyltransferase (EC 2.1.1.163); 2-methoxy-6-polyprenyl-1,4-benzoquinol methylase (EC 2.1.1.201). Genes: ubiE (HF685_09245, A0A6H2DN78)
  a 2-demethylmenaquinol + S-adenosyl-L-methionine = a menaquinol + S-adenosyl-L-homocysteine + H(+) [RHEA:42640]
  a 2-methoxy-6-(all-trans-polyprenyl)benzene-1,4-diol + S-adenosyl-L-methionine = a 5-methoxy-2-methyl-3-(all-trans-polyprenyl)benzene-1,4-diol + S-adenosyl-L-homocysteine + H(+) [RHEA:28286]

Pathway: menaquinone biosynthesis (quinol/quinone metabolism) in Parasphingorhabdus halotolerans.
